Gut microbiome atlas model msp_1242: genome-scale metabolic model of Muribaculaceae bacterium sp3 (metagenomic species pangenome msp_1242)
An automatically built model of a metagenomic species pangenome from the Human Gut Microbiome Atlas. It has no gene rules.

The model has 1423 reactions, 1430 metabolites and 0 genes. Metabolites by compartment: cytosol 1291, boundary 134, extracellular 4, extracellularC 1.
The model file names no subsystems; reactions are grouped by the subsystem or pathway that their identifiers have in BiGG, VMH, KEGG or MetaCyc, so a group may be only a fragment of its pathway.

Subsystems (reactions, genes):
- Reactions with no subsystem: 439, 0
- Transport: 147, 0
- Exchange and demand reactions: 126, 0
- Purine metabolism: 64, 0
- Pyrimidine metabolism: 44, 0
- Fatty acid biosynthesis: 39, 0
- Glycine, serine and threonine metabolism: 23, 0
- Cysteine and methionine metabolism: 19, 0
- Glycolysis / Gluconeogenesis: 18, 0
- Aminoacyl-tRNA biosynthesis: 18, 0
- Starch and sucrose metabolism: 17, 0
- Porphyrin and chlorophyll metabolism: 17, 0
- Phenylalanine, tyrosine and tryptophan biosynthesis: 17, 0
- One carbon pool by folate: 17, 0
- Terpenoid backbone biosynthesis: 16, 0
- Amino sugar and nucleotide sugar metabolism: 15, 0
- Lysine biosynthesis: 14, 0
- Ubiquinone and other terpenoid-quinone biosynthesis: 14, 0
- Glycerophospholipid metabolism: 14, 0
- Alanine, aspartate and glutamate metabolism: 13, 0
- Arginine and proline metabolism: 13, 0
- Nicotinate and nicotinamide metabolism: 12, 0
- Folate biosynthesis: 12, 0
- Histidine metabolism: 12, 0
- Lipopolysaccharide biosynthesis: 12, 0
- Fatty Acid Degradation: 11, 0
- Pentose phosphate pathway: 10, 0
- Drug metabolism - other enzymes: 10, 0
- Pantothenate and CoA biosynthesis: 9, 0
- Pyruvate metabolism: 9, 0
- Citrate cycle (TCA cycle): 9, 0
- Propanoate metabolism: 9, 0
- Streptomycin biosynthesis: 8, 0
- Thiamine metabolism: 8, 0
- Glycerolipid metabolism: 8, 0
- Butanoate metabolism: 8, 0
- Peptidoglycan biosynthesis: 8, 0
- Galactose metabolism: 7, 0
- Valine, leucine and isoleucine degradation: 7, 0
- Fructose and mannose metabolism: 7, 0
- Vitamin B6 metabolism: 6, 0
- Glutathione metabolism: 6, 0
- Glyoxylate and dicarboxylate metabolism: 6, 0
- Nitrogen metabolism: 5, 0
- Riboflavin metabolism: 5, 0
- Methane metabolism: 5, 0
- Carotenoid biosynthesis: 5, 0
- Phenylalanine metabolism: 4, 0
- Inositol phosphate metabolism: 4, 0
- D-Glutamine and D-glutamate metabolism: 3, 0
- beta-Alanine metabolism: 3, 0
- Tryptophan metabolism: 3, 0
- Biotin metabolism: 3, 0
- Sphingolipid metabolism: 3, 0
- Ether lipid metabolism: 3, 0
- alpha-Linolenic acid metabolism: 3, 0
- Taurine and hypotaurine metabolism: 2, 0
- Pentose and glucuronate interconversions: 2, 0
- D-Alanine metabolism: 2, 0
- Sulfur metabolism: 2, 0
- Carbon fixation in photosynthetic organisms: 2, 0
- Valine, leucine and isoleucine biosynthesis: 2, 0
- L-idonate degradation: 2, 0
- Cyanoamino acid metabolism: 2, 0
- Tyrosine metabolism: 2, 0
- Selenocompound metabolism: 2, 0
- Phenylpropanoid biosynthesis: 2, 0
- Polyketide sugar unit biosynthesis: 2, 0
- Naphthalene degradation: 2, 0
- Arachidonic acid metabolism: 2, 0
- Lipoic acid metabolism: 2, 0
- superpathway of fatty acid biosynthesis II (plant): 2, 0
- Retinol metabolism: 2, 0
- Chloroalkane and chloroalkene degradation: 2, 0
- (aminomethyl)phosphonate degradation: 1, 0
- pyruvate fermentation to acetate and lactate I: 1, 0
- superoxide radicals degradation: 1, 0
- glucose and glucose-1-phosphate degradation: 1, 0
- Carbon fixation pathways in prokaryotes: 1, 0
- superpathway of chorismate metabolism: 1, 0
- S-methyl-5-thio-alpha-D-ribose 1-phosphate degradation II: 1, 0
- beta-alanine biosynthesis II: 1, 0
- Fatty acid elongation: 1, 0
- Synthesis and degradation of ketone bodies: 1, 0
- superpathway of (Kdo)2-lipid A biosynthesis: 1, 0
- succinoglycan biosynthesis: 1, 0
- sedoheptulose bisphosphate bypass: 1, 0
- L-lysine biosynthesis I: 1, 0
- Phosphonate and phosphinate metabolism: 1, 0
- Aminobenzoate degradation: 1, 0
- Lysine degradation: 1, 0
- Benzoate degradation: 1, 0
- superpathway of seleno-compound metabolism: 1, 0
- D-Arginine and D-ornithine metabolism: 1, 0
- lactose degradation II: 1, 0
- poly(ribitol phosphate) wall teichoic acid biosynthesis I (B. subtilis): 1, 0
- Biosynthesis of ansamycins: 1, 0
- Biosynthesis of vancomycin group antibiotics: 1, 0
- Caprolactam degradation: 1, 0
- colanic acid building blocks biosynthesis: 1, 0
- kojibiose degradation: 1, 0
- long-chain fatty acid activation: 1, 0
- N-Glycan biosynthesis: 1, 0
- S-adenosyl-L-methionine cycle I: 1, 0
- Glycosphingolipid biosynthesis - ganglio series: 1, 0
- UREA CYCLE: 1, 0
- Ascorbate and aldarate metabolism: 1, 0
- Biosynthesis of unsaturated fatty acids: 1, 0
- superpathway of cytosolic glycolysis (plants), pyruvate dehydrogenase and TCA cycle: 1, 0
- spermine and spermidine degradation I: 1, 0
- sulfide oxidation III (persulfide dioxygenase): 1, 0
- ketogluconate metabolism: 1, 0
- ATP biosynthesis: 1, 0
- L-leucine degradation I: 1, 0

Biomass reaction Biomass_Bacteria: 54.613 H2O + 59.98 ATP + 0.001787 NAD + 4.5e-05 NADH + 0.000335 NADPH + 0.000112 NADP + 0.000168 CoA + 0.01128 NH3 + 0.000223 FAD + 0.000223 Pyridoxal phosphate + 0.000223 S-Adenosyl-L-methionine + 0.000279 Acetyl-CoA + 0.2557 L-Glutamate + 0.000223 Heme + 0.003008 Mn2+ + 0.5953 Glycine + 0.003008 Zn2+ + 0.4991 L-Alanine + 0.2091 GTP + 0.3334 L-Lysine + 0.2342 L-Aspartate + 0.000223 GSH + 0.00376 Sulfate + 0.2874 L-Arginine + 0.1298 CTP + 0.2557 L-Glutamine + 0.2097 L-Serine + 0.000223 TPP + 0.003008 Cu2+ + 0.1493 L-Methionine + 0.1401 UTP + 0.004512 Ca2+ + 0.05523 L-Tryptophan + 0.18 L-Phenylalanine + 0.134 L-Tyrosine + 3.1e-05 Malonyl-CoA + 9.8e-05 Succinyl-CoA + 0.08899 L-Cysteine + 0.000223 Tetrahydrofolate + 0.004512 Cl- + 0.4378 L-Leucine + 0.02481 dATP + 0.03327 Putrescine + 0.0921 L-Histidine + 0.000223 5-10-Methylenetetrahydrofolate + 0.2148 L-Proline + 0.2342 L-Asparagine + 0.003008 Co2+ + 0.4119 L-Valine + 0.2465 L-Threonine + 0.000223 10-Formyltetrahydrofolate + 0.000223 Chorismate + 0.000223 Riboflavin + 0.02561 dGTP + 0.007519 Mg + 0.006744 Spermidine + 0.2823 L-Isoleucine + 0.000223 5-Methyltetrahydrofolate + 0.02561 dCTP + 0.02481 TTP + 0.000223 Siroheme + 5.5e-05 Bactoprenyl diphosphate + 0.006767 Fe2+ + 0.006767 fe3 + 0.001345 two linked disacharide tripeptide murein units (uncrosslinked, middle of chain) + 0.000605 two disacharide linked murein units, tripeptide crosslinked tetrapeptide (A2pm->D-ala) (middle of chain) + 0.005381 two linked disacharide tetrapeptide murein units (uncrosslinked, middle of chain) + 0.005448 two disacharide linked murein units, tetrapeptide corsslinked tetrapeptide (A2pm->D-ala) (middle of chain) + 0.000673 three disacharide linked murein units (tetrapeptide crosslinked tetrapeptide (A2pm->D-ala) & tetrapeptide corsslinked tetrapeptide (A2pm->D-ala)) (middle of chain) => 59.81 ADP + 58.8062 Phosphate + 0.7498 PPi + 59.81 H+ + Biomass